Phenazine biosynthesis - Haliangium ochraceum
KEGG pathway hoh00405
Organism: Haliangium ochraceum (Prokaryotes > Bacteria > Myxococcota > Haliangium)
Projected from a reference pathway through KEGG orthologs, so not all of it need apply to this organism.
Class: Metabolism > Biosynthesis of other secondary metabolites

Reactions
  (5S,6S)-6-Amino-5-hydroxycyclohexa-1,3-diene-1-carboxylate <=> (1R,6S)-6-Amino-5-oxocyclohex-2-ene-1-carboxylate (R09707, EC 5.3.3.17). Catalysed by trans-2,3-dihydro-3-hydroxyanthranilate isomerase: Hoch_1777, Hoch_6290.
  Chorismate => Anthranilate. Chorismate + L-Glutamine <=> Anthranilate + Pyruvate + L-Glutamate (R00986, EC 4.1.3.27). Catalysed by anthranilate synthase component I: Hoch_3579; anthranilate synthase component II: Hoch_3580.
